A KEGG organism pathway
Organism: Ailuropoda melanoleuca (giant panda) (Eukaryotes > Animals > Mammals > Carnivora)
The steps and any description are KEGG's general ones. This genome's genes are matched to them by orthology.

[Genes]
- NEU1 (100469046): sialidase-1-like [K01186; EC 3.2.1.18]
- NEU2 (100464404): sialidase-2-like [K12357; EC 3.2.1.18]
- NEU4 (100479099): sialidase-4-like [K12357; EC 3.2.1.18]
- NEU3 (100478808): sialidase-3-like [K12357; EC 3.2.1.18]
- GLB1 (100474542): beta-galactosidase-like [K12309; EC 3.2.1.23]
- HEXA (100474638): beta-hexosaminidase subunit alpha-like [K12373; EC 3.2.1.52]
- HEXB (100465984): beta-hexosaminidase subunit beta-like [K12373; EC 3.2.1.52]
- HEXD (100484967): hexosaminidase D-like [K14459; EC 3.2.1.52]
- MAN2C1 (100478857): mannosidase, alpha, class 2C, member 1 [K01191; EC 3.2.1.24]
- MAN2B1 (100470947): lysosomal alpha-mannosidase-like [K12311; EC 3.2.1.24]
- MANBA (100470838): mannosidase, beta A, lysosomal [K01192; EC 3.2.1.25]
- ENGASE (100480585): cytosolic endo-beta-N-acetylglucosaminidase-like [K01227; EC 3.2.1.96]
- FUCA1 (100477529): tissue alpha-L-fucosidase-like [K01206; EC 3.2.1.51]
- FUCA2 (100476024): plasma alpha-L-fucosidase-like [K01206; EC 3.2.1.51]
- AGA (100472378): N(4)-(beta-N-acetylglucosaminyl)-L-asparaginase-like [K01444; EC 3.5.1.26]
- GBA1 (100477176): glucosylceramidase-like [K01201; EC 3.2.1.45]

The pathway described above: Other glycan degradation - Ailuropoda melanoleuca (giant panda)
KEGG pathway aml00511
Class: Metabolism > Glycan biosynthesis and metabolism
